RNA processing > mRNA silencing > miRNA pathway > DCL1-HYL1 miRNA biogenesis complex > component TOUGH
Oryza sativa ssp. japonica, MapMan bin assignment (PLAZA 5.0)

Identifier: 16.9.2.1.4
Parent bin: RNA processing > mRNA silencing > miRNA pathway > DCL1-HYL1 miRNA biogenesis complex

Genes assigned to this bin (1):
- LOC4341077 (G patch domain-containing protein TGH homolog)
